Pathway: Ribosome biogenesis in eukaryotes - Bifidobacterium thermophilum
KEGG pathway btp03008
Organism: Bifidobacterium thermophilum (Prokaryotes > Bacteria > Actinomycetota > Bifidobacterium)
Genes are placed on KEGG's reference pathway by orthology. The organism may not use every step.
Class: Genetic Information Processing > Translation

Genes:
- rnc (D805_0309): ribonuclease III [K03685; EC 3.1.26.3]
- D805_1292: oligoribonuclease [K13288; EC 3.1.-.-]
